N-acetylneuraminate degradation in Cephaloticoccus primus

Class: Amino-sugar metabolism. Proteins placed by automatic annotation (unreviewed entries).

Sub-pathway: D-fructose 6-phosphate from N-acetylneuraminate
Step 5 of 5: glucosamine-6-phosphate deaminase (EC 3.5.99.6). Genes: nagB (AXK11_08850, A0A139SHZ3)
  alpha-D-glucosamine 6-phosphate + H2O = beta-D-fructose 6-phosphate + NH4(+) [RHEA:12172]
